Organism: Cohnella lubricantis. Proteins placed by automatic annotation (unreviewed entries).

Other members. Genes: H4Q31_06205 (A0A841T7N9), H4Q31_12195 (A0A841THX8)

Pathway: nitrate reduction (assimilation) (nitrogen metabolism) in Cohnella lubricantis.
